A KEGG organism pathway
Organism: Thermotoga maritima MSB8 (Prokaryotes > Bacteria > Thermotogota > Thermotoga)
The steps and any description are KEGG's general ones. This genome's genes are matched to them by orthology.

[Genes]
Tmari_0257: D-alanine--D-alanine ligase [K01921; EC 6.3.2.4]
Tmari_0234: UDP-N-acetylmuramoyl-tripeptide--D-alanyl-D-alanine ligase [K01929; EC 6.3.2.10]
Tmari_0233: Phospho-N-acetylmuramoyl-pentapeptide-transferase [K01000; EC 2.7.8.13]
Tmari_0230: UDP-N-acetylglucosamine--N-acetylmuramyl-(pentapeptide) pyrophosphoryl-undecaprenol N-acetylglucosamine transferase [K02563; EC 2.4.1.227]

Name of this pathway: Vancomycin resistance - Thermotoga maritima MSB8
KEGG pathway tmm01502
Class: Human Diseases > Drug resistance: antimicrobial
